Organism: Oryza sativa Japonica Group
Source: MapMan bin assignment (MapMan store resource 541)

Genes assigned to this bin (3):
- LOC4346709 (carotenoid 9,10(9',10')-cleavage dioxygenase)
- LOC9266922 (carotenoid 9,10(9',10')-cleavage dioxygenase 1)
- LOC9267611 (carotenoid 9,10(9',10')-cleavage dioxygenase)

MapMan bin: Secondary metabolism > terpenoids > carotenoid biosynthesis > apocarotenoids > zaxinone synthase (ZAS)
Identifier: 9.1.6.3.3
Parent bin: Secondary metabolism > terpenoids > carotenoid biosynthesis > apocarotenoids
